GMP biosynthesis in Komagataeibacter rhaeticus

Class: Purine metabolism. Proteins placed by automatic annotation (unreviewed entries).

Sub-pathway: GMP from XMP (L-Gln route)
Step 1 of 1: GMP synthase (glutamine-hydrolyzing) (EC 6.3.5.2). Genes: guaA (GWK63_09770, A0A181CBP2)
  XMP + L-glutamine + ATP + H2O = GMP + L-glutamate + AMP + diphosphate + 2 H(+) [RHEA:11680]
